L-leucine biosynthesis in Nitrososphaera viennensis EN76

Class: Amino-acid biosynthesis. Proteins placed by automatic annotation (unreviewed entries).

Sub-pathway: L-leucine from 3-methyl-2-oxobutanoate
Step 2 of 4: 3-isopropylmalate dehydratase (EC 4.2.1.33). Genes: leuC1 (NVIE_007470, A0A060HE79), leuD1 (NVIE_007460, A0A060HHD4), leuC2 (NVIE_029720, A0A060HQ52)
  (2R,3S)-3-isopropylmalate = (2S)-2-isopropylmalate [RHEA:32287]
Step 4 of 4: branched-chain-amino-acid transaminase (EC 2.6.1.42). Genes: ilvE2 (NVIE_021120, A0A060HII9)
  L-leucine + 2-oxoglutarate = 4-methyl-2-oxopentanoate + L-glutamate [RHEA:18321]
  L-valine + 2-oxoglutarate = 3-methyl-2-oxobutanoate + L-glutamate [RHEA:24813]
  L-isoleucine + 2-oxoglutarate = (S)-3-methyl-2-oxopentanoate + L-glutamate [RHEA:24801]
Step 4 of 4: branched-chain-amino-acid transaminase (EC 2.6.1.42). Genes: ilvE1 (NVIE_007650, A0A060HE93)
  L-valine + 2-oxoglutarate = 3-methyl-2-oxobutanoate + L-glutamate [RHEA:24813]
  L-leucine + 2-oxoglutarate = 4-methyl-2-oxopentanoate + L-glutamate [RHEA:18321]
  L-isoleucine + 2-oxoglutarate = (S)-3-methyl-2-oxopentanoate + L-glutamate [RHEA:24801]
